Pentose phosphate pathway in Globicatella sanguinis UMB0514

Genome GCF_002847845.2 (Bacilli); 7 of 8 orthologous groups present.

- Zwf, Glucose-6-phosphate dehydrogenase (COG0364; EC 1.1.1.49): CYJ72_RS02475 (WP_071408866.1, 476 aa)
  D-glucose 6-phosphate + NADP(+) = 6-phospho-D-glucono-1,5-lactone + NADPH + H(+)
- Pgl, 6-phosphogluconolactonase (COG0363; EC 3.1.1.31): CYJ72_RS08595 (WP_284629346.1, 233 aa)
  6-phospho-D-glucono-1,5-lactone + H2O = 6-phospho-D-gluconate + H(+)
- Gnd, 6-phosphogluconate dehydrogenase (COG0362; EC 1.1.1.44): CYJ72_RS00435 (WP_066126448.1, 481 aa)
  6-phospho-D-gluconate + NADP(+) = D-ribulose 5-phosphate + CO2 + NADPH
- Rpe, Ribulose-5-phosphate 3-epimerase (COG0036; EC 5.1.3.1): CYJ72_RS02350 (WP_284630281.1, 213 aa), CYJ72_RS07790 (WP_071408504.1, 220 aa)
  D-ribulose 5-phosphate = D-xylulose 5-phosphate
- RpiA, Ribose 5-phosphate isomerase A (COG0120; EC 5.3.1.6): CYJ72_RS03655 (WP_284630519.1, 226 aa)
  aldehydo-D-ribose 5-phosphate = D-ribulose 5-phosphate
- TktA, Transketolase (COG0021; EC 2.2.1.1): CYJ72_RS07725 (WP_284629113.1, 663 aa)
  D-sedoheptulose 7-phosphate + D-glyceraldehyde 3-phosphate = aldehydo-D-ribose 5-phosphate + D-xylulose 5-phosphate
- TalB, Transaldolase (COG0176; EC 2.2.1.2): CYJ72_RS03185 (WP_284630421.1, 223 aa)
  D-sedoheptulose 7-phosphate + D-glyceraldehyde 3-phosphate = D-erythrose 4-phosphate + beta-D-fructose 6-phosphate
Not found in this genome: RpiB (COG0698)
